Organism: Ananas comosus
Source: MapMan bin assignment (PLAZA 5.0)

Genes assigned to this bin (2):
- LOC109728254 (50S ribosomal protein L34, chloroplastic-like)
- LOC109719846 (50S ribosomal protein L34, chloroplastic-like)

MapMan bin: Protein biosynthesis > organelle machinery > plastidial ribosome > large ribosomal subunit proteome > component psRPL34
Identifier: 17.7.2.1.29
Parent bin: Protein biosynthesis > organelle machinery > plastidial ribosome > large ribosomal subunit proteome
